Retinol metabolism in Sagittarius serpentarius

Class: Cofactor metabolism. Proteins placed by automatic annotation (unreviewed entries).

Member: NADP-retinol dehydrogenase (EC 1.1.1.300). Genes: Rdh10 (SAGSER_R00955, A0A7L2H9Y5)
  all-trans-retinol + NADP(+) = all-trans-retinal + NADPH + H(+) [RHEA:25033]
